Hydrogen sulfide biosynthesis in Bacillus thuringiensis

Class: Sulfur metabolism. Proteins placed by automatic annotation (unreviewed entries).

Sub-pathway: sulfite from sulfate
Step 1 of 3: sulfate adenylyltransferase (EC 2.7.7.4). Genes: sat (CAB88_06740, A0A1B1L2V5)
  sulfate + ATP + H(+) = adenosine 5'-phosphosulfate + diphosphate [RHEA:18133]
Step 2 of 3: adenylyl-sulfate kinase (EC 2.7.1.25). Genes: cysC (CAB88_06745, A0A1W6WJR4)
  adenosine 5'-phosphosulfate + ATP = 3'-phosphoadenylyl sulfate + ADP + H(+) [RHEA:24152]
